Galactose metabolism in Corynebacterium mycetoides DSM 20632
Subsystem of EMBL GEMs Corynebacterium mycetoides DSM 20632, a genome-scale metabolic model of Corynebacterium mycetoides DSM 20632. It holds 3 reactions and 1 gene.
The model file names no subsystems; reactions are grouped by the subsystem or pathway that their identifiers have in BiGG, VMH, KEGG or MetaCyc, so a group may be only a fragment of its pathway.

1. Galactose 1 phosphate uridylyltransferase, EC 2.7.7.64
   Alpha-D-Galactose 1-phosphate + H+ + UTP <=> Diphosphate + UDPgalactose  (cytosol)
   Genes: WP_092152154.1

2. Beta-glucuronidase (tryptophanyl)
   H2O + Tryptophanyl-beta-D-glucuronide => D-Glucuronate + H+ + L-Tryptophan  (cytosol)

3. Glucuronosyltransferase (tryptophanyl)
   L-Tryptophan + UDP-D-glucuronate <=> UDP + Tryptophanyl-beta-D-glucuronide  (cytosol)